L-ornithine biosynthesis II

Organism: Solanum tuberosum
Source: PotatoCyc table of 20230103 (computationally predicted pathway/genome database)

Steps:
1. NAD(P)H + 2-oxoglutarate + ammonium + H+ <=> NAD(P)+ + H2O + L-glutamate (EC 1.4.1.3; GLUTAMATE-DEHYDROGENASE-NADP+-RXN)
   enzyme: glutamate dehydrogenase, encoded by Soltu.DM.03G013950, Soltu.DM.05G022130, Soltu.DM.06G012240, Soltu.DM.10G029540
2. L-glutamate + ATP => γ-L-glutamyl 5-phosphate + ADP (EC 2.7.2.11; GLUTKIN-RXN)
   enzyme: glutamate 5-kinase, encoded by Soltu.DM.06G007050, Soltu.DM.08G010550, Soltu.DM.08G010560
3. γ-L-glutamyl 5-phosphate + NADPH + H+ => L-glutamate 5-semialdehyde + phosphate + NADP+ (EC 1.2.1.41; GLUTSEMIALDEHYDROG-RXN)
   enzyme: glutamate-5-semialdehyde dehydrogenase, encoded by Soltu.DM.06G007050, Soltu.DM.08G010550, Soltu.DM.08G010560
4. L-glutamate + L-glutamate 5-semialdehyde => L-ornithine + 2-oxoglutarate (EC 2.6.1.13; ORNITHINE-GLU-AMINOTRANSFERASE-RXN)
   enzyme: Ornithine--oxo-glutarate aminotransferase, encoded by Soltu.DM.08G007450

Genes (8): Soltu.DM.03G013950, Soltu.DM.05G022130, Soltu.DM.06G012240, Soltu.DM.10G029540, Soltu.DM.06G007050, Soltu.DM.08G010550, Soltu.DM.08G010560, Soltu.DM.08G007450

Identifier: ARGININE-SYN4-PWY
Pathway class: L-Ornithine Biosynthesis
Evidence in the reference record: computational

Summary (from the reference record of this pathway):
General Background L-ornithine is an amino acid, but it is not a component of proteins nor is it coded for by DNA. In mammals, it plays a role in the urea cycle for the disposal of ammonia where it is synthesized from L-arginine by arginase 1. It is also a precursor of L-arginine synthesis in the urea cycle and nitric oxide biosynthesis II (mammals). The initial steps of ornithine biosynthesis in lower organisms proceeds either via N acetylated intermediates or the use of a dedicated carrier protein to protect the intermediates. This is presumed to prevent the spontaneous cyclization of glutamate derivatives, which leads to proline biosynthesis [PMID 12633501]. Indeed in mammals, L-glutamate-5-semialdehyde can spontaneously cyclize to (S)-1-pyrroline-5-carboxylate, an intermediate in L-proline biosynthesis I. In lower organisms that lack the nitric oxide biosynthesis II (mammals) and urea cycle, ornithine participates in the de novo biosynthesis of L-arginine. About this Pathway This pathway describes the de novo biosynthesis of L-ornithine from 2-oxoglutarate which occurs in the mitochondria. L-glutamate is formed from 2-oxoglutarate within the mitochondrial matrix by the mitochondrial glutamate dehydrogenases [PMID 8207021]. L-glutamate is then converted to L-glutamate-5-semialdehyde by mitochondrial δ-1-pyrroline-5-carboxylate synthase [PMID 8761662]. The conversion of L-glutamate-5-semialdehyde to L-ornithine occurs within the mitochondrial lumen by ornithine aminotransferase [PMID 2507357]. At this point, L-ornithine can enter either nitric oxide biosynthesis II (mammals) or urea cycle to synthesize L-arginine.
